A KEGG organism pathway
Organism: Xanthomonas perforans (Prokaryotes > Bacteria > other Gammaproteobacteria > Xanthomonas)
Projected from a reference pathway through KEGG orthologs, so not all of it need apply to this organism.

Reaction sequence 1:
1. alpha-D-Glucose => alpha-D-Glucose 6-phosphate. ATP + alpha-D-Glucose <=> ADP + alpha-D-Glucose 6-phosphate (R01786, EC 2.7.1.2). Catalysed by glucokinase: BJD13_23285, BJD13_05290, BJD13_23560.
2. alpha-D-Glucose 6-phosphate <=> D-Fructose 6-phosphate (R13199, EC 5.3.1.9). Catalysed by glucose-6-phosphate isomerase: BJD13_07640.
3. D-Fructose 6-phosphate => D-Fructose 1,6-bisphosphate. ATP + D-Fructose 6-phosphate <=> ADP + D-Fructose 1,6-bisphosphate (R00756, EC 2.7.1.11). Catalysed by ATP-dependent phosphofructokinase / diphosphate-dependent phosphofructokinase: BJD13_21965.
4. D-Fructose 1,6-bisphosphate <=> Glycerone phosphate + D-Glyceraldehyde 3-phosphate (R01068, EC 4.1.2.13). Catalysed by fructose-bisphosphate aldolase, class I: BJD13_22420.
5. Glycerone phosphate <=> D-Glyceraldehyde 3-phosphate. D-Glyceraldehyde 3-phosphate <=> Glycerone phosphate (R01015, EC 5.3.1.1). Catalysed by triosephosphate isomerase (TIM): BJD13_03115.
6. D-Glyceraldehyde 3-phosphate <=> 3-Phospho-D-glyceroyl phosphate. D-Glyceraldehyde 3-phosphate + Orthophosphate + NAD+ <=> 3-Phospho-D-glyceroyl phosphate + NADH + H+ (R01061, EC 1.2.1.12). Catalysed by glyceraldehyde 3-phosphate dehydrogenase (phosphorylating): BJD13_22385.
7. 3-Phospho-D-glyceroyl phosphate <=> 3-Phospho-D-glycerate. ATP + 3-Phospho-D-glycerate <=> ADP + 3-Phospho-D-glyceroyl phosphate (R01512, EC 2.7.2.3). Catalysed by phosphoglycerate kinase: BJD13_22405.
8. 3-Phospho-D-glycerate <=> 2-Phospho-D-glycerate. 2-Phospho-D-glycerate <=> 3-Phospho-D-glycerate (R01518, EC 5.4.2.11). Catalysed by 2,3-bisphosphoglycerate-dependent phosphoglycerate mutase: gpmA (BJD13_02250).
9. 2-Phospho-D-glycerate <=> Phosphoenolpyruvate. 2-Phospho-D-glycerate <=> Phosphoenolpyruvate + H2O (R00658, EC 4.2.1.11). Catalysed by enolase 1/2/3: BJD13_08005.
10. Phosphoenolpyruvate => Pyruvate. ATP + Pyruvate <=> ADP + Phosphoenolpyruvate (R00200, EC 2.7.1.40). Catalysed by pyruvate kinase: BJD13_22415.

Reaction sequence 2:
1. Pyruvate + Thiamin diphosphate => 2-(alpha-Hydroxyethyl)thiamine diphosphate. Pyruvate + Thiamin diphosphate <=> 2-(alpha-Hydroxyethyl)thiamine diphosphate + CO2 (R00014, EC 1.2.4.1). Catalysed by pyruvate dehydrogenase E1 component: BJD13_13985.
2. 2-(alpha-Hydroxyethyl)thiamine diphosphate + Enzyme N6-(lipoyl)lysine <=> [Dihydrolipoyllysine-residue acetyltransferase] S-acetyldihydrolipoyllysine + Thiamin diphosphate (R03270, EC 1.2.4.1). Catalysed by pyruvate dehydrogenase E1 component: BJD13_13985.
3. [Dihydrolipoyllysine-residue acetyltransferase] S-acetyldihydrolipoyllysine <=> Acetyl-CoA + Enzyme N6-(dihydrolipoyl)lysine. Acetyl-CoA + Enzyme N6-(dihydrolipoyl)lysine <=> CoA + [Dihydrolipoyllysine-residue acetyltransferase] S-acetyldihydrolipoyllysine (R02569, EC 2.3.1.12). Catalysed by pyruvate dehydrogenase E2 component (dihydrolipoyllysine-residue acetyltransferase): BJD13_20855.
  Alternative to steps 1-3: Pyruvate => Acetyl-CoA. Pyruvate + CoA + NAD+ <=> Acetyl-CoA + CO2 + NADH + H+ (R00209, EC 1.2.1.104). Catalysed by pyruvate dehydrogenase E1 component: BJD13_13985; dihydrolipoyl dehydrogenase: BJD13_08965, BJD13_20865; pyruvate dehydrogenase E2 component (dihydrolipoyllysine-residue acetyltransferase): BJD13_20855.
4. Enzyme N6-(dihydrolipoyl)lysine <=> Enzyme N6-(lipoyl)lysine. Enzyme N6-(dihydrolipoyl)lysine + NAD+ <=> Enzyme N6-(lipoyl)lysine + NADH + H+ (R07618, EC 1.8.1.4). Catalysed by dihydrolipoyl dehydrogenase: BJD13_08965, BJD13_20865.

Further reactions:
  D-Fructose 1,6-bisphosphate => D-Fructose 6-phosphate. D-Fructose 1,6-bisphosphate + H2O <=> D-Fructose 6-phosphate + Orthophosphate (R00762, EC 3.1.3.11). Catalysed by fructose-1,6-bisphosphatase I: BJD13_16480.
  alpha-D-Glucose <=> beta-D-Glucose (R01602, EC 5.1.3.3). Catalysed by aldose 1-epimerase: BJD13_10205.
  beta-D-Glucose => beta-D-Glucose 6-phosphate. ATP + beta-D-Glucose <=> ADP + beta-D-Glucose 6-phosphate (R01600, EC 2.7.1.2). Catalysed by glucokinase: BJD13_23285, BJD13_05290, BJD13_23560.
  alpha-D-Glucose 6-phosphate <=> beta-D-Glucose 6-phosphate (R02739, EC 5.1.3.15, 5.3.1.9). Catalysed by glucose-6-phosphate 1-epimerase: BJD13_17480; glucose-6-phosphate isomerase: BJD13_07640.
  alpha-D-Glucose 6-phosphate <=> beta-D-Fructose 6-phosphate (R02740, EC 5.3.1.9). Catalysed by glucose-6-phosphate isomerase: BJD13_07640.
  D-Fructose 6-phosphate <=> D-Fructose 1,6-bisphosphate. Diphosphate + D-Fructose 6-phosphate <=> Orthophosphate + D-Fructose 1,6-bisphosphate (R00764, EC 2.7.1.90). Catalysed by ATP-dependent phosphofructokinase / diphosphate-dependent phosphofructokinase: BJD13_21965.
  Pyruvate <=> Phosphoenolpyruvate. ATP + Pyruvate + H2O <=> AMP + Phosphoenolpyruvate + Orthophosphate (R00199, EC 2.7.9.2). Catalysed by pyruvate, water dikinase: BJD13_05140.
  Acetate => Acetyl-CoA. ATP + Acetate + CoA <=> AMP + Diphosphate + Acetyl-CoA (R00235, EC 6.2.1.1). Catalysed by acetyl-CoA synthetase: BJD13_18125.
  Acetaldehyde <=> Acetate. Acetaldehyde + NAD+ + H2O <=> Acetate + NADH + H+ (R00710, EC 1.2.1.3). Catalysed by aldehyde dehydrogenase (NAD+): BJD13_17750, BJD13_12385.
  Acetaldehyde <=> Acetate. Acetaldehyde + NADP+ + H2O <=> Acetate + NADPH + H+ (R00711, EC 1.2.1.-). Catalysed by aldehyde dehydrogenase: BJD13_16455.
  Ethanol <=> Acetaldehyde. Ethanol + NADP+ <=> Acetaldehyde + NADPH + H+ (R00746, EC 1.1.1.2). Catalysed by alcohol dehydrogenase (NADP+): BJD13_16825.
  Ethanol <=> Acetaldehyde. Ethanol + NAD+ <=> Acetaldehyde + NADH + H+ (R00754, EC 1.1.1.1). Catalysed by S-(hydroxymethyl)glutathione dehydrogenase / alcohol dehydrogenase: BJD13_13050, BJD13_13445.
  D-Glucose 1-phosphate => alpha-D-Glucose. D-Glucose 1-phosphate + H2O <=> alpha-D-Glucose + Orthophosphate (R00947, EC 3.1.3.10). Catalysed by glucose-1-phosphatase: BJD13_22015.
  D-Glucose 1-phosphate <=> alpha-D-Glucose 6-phosphate (R00959, EC 5.4.2.2). Catalysed by phosphomannomutase / phosphoglucomutase: BJD13_21225, BJD13_19400.

This pathway is Glycolysis / Gluconeogenesis - Xanthomonas perforans.
KEGG pathway xpe00010
Class: Metabolism > Carbohydrate metabolism

Modules complete in this genome:
  Glycolysis, core module involving three-carbon compounds (M00002)
  Glycolysis (Embden-Meyerhof pathway), glucose => pyruvate (M00001)
  Pyruvate oxidation, pyruvate => acetyl-CoA (M00307)
